Pathway: Sphingolipid metabolism - Escherichia coli BL21(DE3)
KEGG pathway ebe00600
Organism: Escherichia coli BL21(DE3) (Prokaryotes > Bacteria > Enterobacteria > Escherichia)
Derived from the reference map by orthology, which does not show that the pathway is active here.
Class: Metabolism > Lipid metabolism

[Reactions]
Palmitoyl-CoA => 3-Dehydrosphinganine. Palmitoyl-CoA + L-Serine <=> 3-Dehydrosphinganine + CoA + CO2 (R01281, EC 2.3.1.50). Catalysed by serine palmitoyltransferase: ybl134 (B21_02803).
3-Dehydrosphinganine => Oxidized ceramide. 3-Dehydrosphinganine + Acyl-CoA <=> Oxidized ceramide + CoA (R13552, EC 2.3.1.-). Catalysed by bacterial ceramide synthase: yghO (B21_02800).
Oxidized ceramide <=> Dihydroceramide (R13564, EC 1.-.-.-). Catalysed by ceramide reductase: ybl133 (B21_02802).
Digalactosylceramide => Galactosylceramide. Digalactosylceramide + H2O <=> Galactosylceramide + D-Galactose (R04019, EC 3.2.1.22). Catalysed by alpha-galactosidase: melA (B21_03951).
Sulfatide => Galactosylceramide. Sulfatide + H2O <=> Galactosylceramide + Sulfate (R04856, EC 3.1.6.1). Catalysed by arylsulfatase: aslA (B21_03625).
Lactosylceramide => Glucosylceramide. Lactosylceramide + H2O <=> Glucosylceramide + D-Galactose (R03355, EC 3.2.1.23). Catalysed by beta-galactosidase: lacZ (B21_00302).
alpha-D-Galactosyl-(1->4)-beta-D-galactosyl-(1->4)-beta-D-glucosyl-(1<->1)-ceramide => Lactosylceramide. alpha-D-Galactosyl-(1->4)-beta-D-galactosyl-(1->4)-beta-D-glucosyl-(1<->1)-ceramide + H2O <=> D-Galactose + Lactosylceramide (R03618, EC 3.2.1.22). Catalysed by alpha-galactosidase: melA.

[Compounds on the reference map, across all species]
L-Serine; Palmitoyl-CoA; N-Acylsphingosine; Sphingosine; Ethanolamine phosphate; Sphingomyelin; Sphinganine; Sphinganine 1-phosphate; Glucosylceramide; Lactosylceramide; Psychosine; Galactosylceramide; 3-Dehydrosphinganine; Ceramide 1-phosphate; D-Glucosylsphingosine; Globoside; Lactosylceramide sulfate; Sphingosyl-phosphocholine; GM3; alpha-D-Galactosyl-(1->4)-beta-D-galactosyl-(1->4)-beta-D-glucosyl-(1<->1)-ceramide; N-Acetyl-D-galactosaminyl-(N-acetylneuraminyl)-D-galactosyl-D-glucosylceramide; D-Galactosyl-N-acetyl-D-galactosaminyl-(N-acetylneuraminyl)-D-galactosyl-D-glucosylceramide; Ceramide 2-aminoethylphosphonate; Ceramide phosphoethanolamine; Sphingosine 1-phosphate; Sulfatide; Digalactosylceramide; Digalactosylceramide sulfate; GM4; GA2; GA1; Dihydroceramide; Phytosphingosine; Phytoceramide; Gangliotriaosylceramide-II3 sulfate

[Related pathways]
Glycine, serine and threonine metabolism
